One subsystem of Path2Models BMID000000141043, a genome-scale metabolic model of Pantoea vagans (strain C9-1): 47 reactions and 53 genes.
The model assigns no subsystems; reactions are grouped by the KEGG pathway of their KEGG reaction, so a group may be only a fragment of its pathway. Arrows are two-way because the pipeline did not curate directions.

1. D-fructose-1,6-bisphosphate D-glyceraldehyde-3-phosphate-lyase (glycerone-phosphate-forming), EC 4.1.2.13
   D-fructofuranose 1,6-bisphosphate(4-) <=> D-glyceraldehyde 3-phosphate + glycerone phosphate  (intracellular)
   Genes: Pvag_1293 or Pvag_2544 or Pvag_3765

2. D-glyceraldehyde-3-phosphate:NAD+ oxidoreductase (phosphorylating), EC 1.2.1.12, 1.2.1.13, 1.2.1.59
   H(+) + NADH(2-) + 3-phosphonato-D-glyceroyl phosphate(4-) <=> D-glyceraldehyde 3-phosphate + NAD(+) + phosphate  (intracellular)
   Genes: Pvag_1552

3. D-glyceraldehyde-3-phosphate aldose-ketose-isomerase, EC 5.3.1.1
   glycerone phosphate <=> D-glyceraldehyde 3-phosphate  (intracellular)
   Genes: Pvag_3159

4. D-glyceraldehyde-3-phosphate:NADP+ oxidoreductase (phosphorylating), EC 1.2.1.13, 1.2.1.59
   H(+) + 3-phosphonato-D-glyceroyl phosphate(4-) + NADPH <=> NADP(+) + D-glyceraldehyde 3-phosphate + phosphate  (intracellular)
   Genes: Pvag_1552

5. Acetaldehyde:NADP+ oxidoreductase, EC 1.2.1.3, 1.2.1.4, 1.2.1.5
   H2O + NADP(+) + acetaldehyde <=> 2 H(+) + acetate + NADPH  (intracellular)
   Genes: Pvag_1020

6. Acetaldehyde:NAD+ oxidoreductase, EC 1.17.1.4, 1.2.1.18, 1.2.1.19, 1.2.1.21, 1.2.1.22, 1.2.1.24, 1.2.1.28, 1.2.1.3, 1.2.1.31, 1.2.1.32, 1.2.1.36, 1.2.1.39, 1.2.1.41, 1.2.1.46, 1.2.1.47, 1.2.1.48, 1.2.1.5, 1.2.1.69, 1.2.1.8, 1.5.1.12
   H2O + acetaldehyde + NAD(+) <=> 2 H(+) + NADH(2-) + acetate  (intracellular)
   Genes: Pvag_1020

7. Acetate:CoA ligase (AMP-forming), EC 6.2.1.1
   diphosphate(3-) + AMP + acetyl-CoA(4-) <=> CoA + acetate + ATP  (intracellular)
   Genes: Pvag_3549

8. Acetate:CoA ligase (ADP-forming), EC 6.2.1.13
   CoA + acetate + ATP <=> acetyl-CoA(4-) + ADP + phosphate  (intracellular)
   Genes: Pvag_3549

9. acetyl-CoA:enzyme N6-(dihydrolipoyl)lysine S-acetyltransferase, EC 2.3.1.12
   dihydrolipoylprotein + acetyl-CoA(4-) <=> CoA + [Dihydrolipoyllysine-residue acetyltransferase] S-acetyldihydrolipoyllysine  (intracellular)
   Genes: Pvag_0148 or Pvag_0147 or Pvag_0149

10. R03270, EC 1.2.4.1
   H(+) + [Dihydrolipoyllysine-residue acetyltransferase] S-acetyldihydrolipoyllysine + Thiamine diphosphate <=> 2-Hydroxyethyl-ThPP + Enzyme N6-(lipoyl)lysine  (intracellular)
   Genes: Pvag_0147 or Pvag_0148 or Pvag_0149

11. pyruvate:thiamin diphosphate acetaldehydetransferase (decarboxylating), EC 1.2.4.1, 2.2.1.6, 4.1.1.1
   H(+) + H(+) + pyruvate + Thiamine diphosphate <=> CO(2) + 2-Hydroxyethyl-ThPP  (intracellular)
   Genes: Pvag_0147 or Pvag_0109 or Pvag_0110 or Pvag_3110 or Pvag_3111 or Pvag_pPag10120 or Pvag_0148 or Pvag_0149

12. ATP:oxaloacetate carboxy-lyase (transphosphorylating;phosphoenolpyruvate-forming), EC 4.1.1.49
   CO(2) + ADP + phosphoenolpyruvate <=> ATP + oxaloacetate  (intracellular)
   Genes: Pvag_2949 or Pvag_3136

13. GTP:oxaloacetate carboxy-lyase (adding GTP;phosphoenolpyruvate-forming), EC 4.1.1.32
   H(+) + oxaloacetate + GTP <=> CO(2) + GDP(2-) + phosphoenolpyruvate  (intracellular)
   Genes: Pvag_2949 or Pvag_3136

14. pyruvate:ferredoxin 2-oxidoreductase (CoA-acetylating), EC 1.2.7.-, 1.2.7.1
   H(+) + CO(2) + reduced ferredoxin + acetyl-CoA(4-) <=> CoA + oxidized ferredoxin + pyruvate  (intracellular)
   Genes: Pvag_0147 or Pvag_0148 or Pvag_0149 or Pvag_0731

15. ATP:pyruvate 2-O-phosphotransferase, EC 2.7.1.40
   pyruvate + ATP <=> H(+) + ADP + phosphoenolpyruvate  (intracellular)
   Genes: Pvag_1162 or Pvag_1657 or Pvag_2283 or Pvag_1150

16. 2-phospho-D-glycerate hydro-lyase (phosphoenolpyruvate-forming), EC 4.2.1.11
   H2O + phosphoenolpyruvate <=> 2-phospho-D-glycerate  (intracellular)
   Genes: Pvag_0973 or Pvag_2458

17. 2-Phospho-D-glycerate 2,3-phosphomutase, EC 5.4.2.1, 5.4.2.4
   3-phospho-D-glycerate <=> 2-phospho-D-glycerate  (intracellular)
   Genes: Pvag_0057 or Pvag_0576 or Pvag_0972 or Pvag_3717

18. ITP:oxaloacetate carboxy-lyase (adding ITP; phosphoenolpyruvate-forming), EC 4.1.1.32, 4.1.1.49
   H(+) + CO(2) + phosphoenolpyruvate + IDP <=> ITP(3-) + oxaloacetate  (intracellular)
   Genes: Pvag_2949 or Pvag_3136

19. (S)-Lactate:NAD+ oxidoreductase, EC 1.1.1.27
   H(+) + NADH(2-) + pyruvate <=> (S)-lactate + NAD(+)  (intracellular)
   Genes: Pvag_0301

20. ethanol:NAD+ oxidoreductase, EC 1.1.1.1, 1.1.1.6, 1.1.1.71, 1.1.1.78
   H(+) + NADH(2-) + acetaldehyde <=> ethanol + NAD(+)  (intracellular)
   Genes: Pvag_1532 or Pvag_1623 or Pvag_2032

21. Ethanol:NADP+ oxidoreductase, EC 1.1.1.1, 1.1.1.184, 1.1.1.191, 1.1.1.2, 1.1.1.21, 1.1.1.215, 1.1.1.263, 1.1.1.265, 1.1.1.283, 1.1.1.71, 1.1.1.72, 1.1.1.79, 1.1.1.91
   H(+) + NADPH + acetaldehyde <=> ethanol + NADP(+)  (intracellular)
   Genes: Pvag_1532 or Pvag_1623 or Pvag_2032

22. ethanol:cytochrome c oxidoreductase, EC 1.1.2.8
   2 H(+) + 2 ferrocytochrome c + acetaldehyde <=> 2 ferricytochrome c + ethanol  (intracellular)
   Genes: Pvag_1532 or Pvag_1623 or Pvag_2032

23. ethanol:cytochrome c oxidoreductase, EC 1.1.2.7
   2 H(+) + 2 a reduced cytochrome cL + acetaldehyde <=> ethanol + 2 Cytochrome cL  (intracellular)
   Genes: Pvag_1532 or Pvag_1623 or Pvag_2032

24. enzyme N6-(dihydrolipoyl)lysine:NAD+ oxidoreductase, EC 1.8.1.4
   H(+) + NADH(2-) + Enzyme N6-(lipoyl)lysine <=> dihydrolipoylprotein + NAD(+)  (intracellular)
   Genes: Pvag_0149 or Pvag_0548 or Pvag_0549 or Pvag_0147 or Pvag_0148

25. ATP:D-fructose-6-phosphate 1-phosphotransferase, EC 2.7.1.11
   H(+) + D-fructofuranose 1,6-bisphosphate(4-) + ADP <=> ATP + beta-D-fructofuranose 6-phosphate(2-)  (intracellular)
   Genes: Pvag_1290 or Pvag_3162 or Pvag_2760 or Pvag_3153

26. D-Fructose-1,6-bisphosphate 1-phosphohydrolase, EC 3.1.3.11
   H2O + D-fructofuranose 1,6-bisphosphate(4-) <=> beta-D-fructofuranose 6-phosphate(2-) + phosphate  (intracellular)
   Genes: Pvag_2760 or Pvag_3153 or Pvag_1290 or Pvag_3162

27. alpha-D-Glucose 6-phosphate ketol-isomerase, EC 5.3.1.9
   beta-D-fructofuranose 6-phosphate(2-) <=> alpha-D-glucose 6-phosphate(2-)  (intracellular)
   Genes: Pvag_3498

28. Protein-N(pai)-phosphohistidine:sugar N(pai)-phosphotransferase, EC 2.7.1.69
   2 H(+) + alpha-D-glucose 6-phosphate(2-) + Protein histidine <=> D-glucopyranose + Protein N(pi)-phospho-L-histidine  (intracellular)
   Genes: Pvag_0902 or Pvag_1476 or Pvag_2205 or Pvag_pPag30117

29. Protein-N(pai)-phosphohistidine:sugar N(pai)-phosphotransferase, EC 2.7.1.69
   2 H(+) + arbutin 6-phosphate + Protein histidine <=> hydroquinone O-beta-D-glucopyranoside + Protein N(pi)-phospho-L-histidine  (intracellular)
   Genes: Pvag_2205 or Pvag_pPag30436

30. Protein-N(pai)-phosphohistidine:sugar N(pai)-phosphotransferase, EC 2.7.1.69
   2 H(+) + salicin-6-phosphate + Protein histidine <=> salicin + Protein N(pi)-phospho-L-histidine  (intracellular)
   Genes: Pvag_2205 or Pvag_pPag30436

31. alpha-D-Glucose 1-phosphate 1,6-phosphomutase, EC 5.4.2.10, 5.4.2.2, 5.4.2.5, 5.4.2.6, 5.4.2.8
   alpha-D-glucose 6-phosphate(2-) <=> alpha-D-glucose 1-phosphate(2-)  (intracellular)
   Genes: Pvag_0529

32. alpha-D-glucose-1-phosphate phosphohydrolase, EC 3.1.3.10
   H2O + alpha-D-glucose 1-phosphate(2-) <=> phosphate + alpha-D-glucose  (intracellular)
   Genes: Pvag_0795

33. D-glucose 1-epimerase, EC 5.1.3.3
   beta-D-glucose <=> alpha-D-glucose  (intracellular)
   Genes: Pvag_0577

34. ATP:alpha-D-glucose 6-phosphotransferase, EC 2.7.1.1, 2.7.1.2
   H(+) + alpha-D-glucose 6-phosphate(2-) + ADP <=> ATP + alpha-D-glucose  (intracellular)
   Genes: Pvag_2179

35. alpha-D-Glucose 6-phosphate phosphohydrolase, EC 3.1.3.9
   H2O + alpha-D-glucose 6-phosphate(2-) <=> phosphate + alpha-D-glucose  (intracellular)
   Genes: Pvag_2179

36. Polyphosphate:D-glucose 6-phosphotransferase, EC 2.7.1.63
   an oligophosphate + alpha-D-glucose <=> an oligophosphate + alpha-D-glucose 6-phosphate(2-)  (intracellular)
   Genes: Pvag_2179

37. Polyphosphate:D-glucose 6-phosphotransferase, EC 2.7.1.63
   beta-D-glucose + an oligophosphate <=> an oligophosphate + beta-D-glucose 6-phosphate(2-)  (intracellular)
   Genes: Pvag_2179

38. D-glucose-6-phosphate aldose-ketose-isomerase, EC 5.3.1.9
   beta-D-fructofuranose 6-phosphate(2-) <=> beta-D-glucose 6-phosphate(2-)  (intracellular)
   Genes: Pvag_3498

39. ATP:beta-D-glucose 6-phosphotransferase, EC 2.7.1.1, 2.7.1.2
   H(+) + beta-D-glucose 6-phosphate(2-) + ADP <=> beta-D-glucose + ATP  (intracellular)
   Genes: Pvag_2179

40. ADP:D-glucose 6-phosphotransferase, EC 2.7.1.147
   H(+) + AMP + beta-D-glucose 6-phosphate(2-) <=> beta-D-glucose + ADP  (intracellular)
   Genes: Pvag_2179

41. alpha-D-Glucose 6-phosphate ketol-isomerase, EC 5.1.3.15, 5.3.1.9
   alpha-D-glucose 6-phosphate(2-) <=> beta-D-glucose 6-phosphate(2-)  (intracellular)
   Genes: Pvag_3498 or Pvag_1553

42. Arbutin 6-phosphate glucohydrolase, EC 3.2.1.86
   H2O + arbutin 6-phosphate <=> hydroquinone + beta-D-glucose 6-phosphate(2-)  (intracellular)
   Genes: Pvag_2525 or Pvag_pPag30318 or Pvag_pPag30437

43. Salicin 6-phosphate glucohydrolase, EC 3.2.1.86
   H2O + salicin-6-phosphate <=> salicyl alcohol + beta-D-glucose 6-phosphate(2-)  (intracellular)
   Genes: Pvag_2525 or Pvag_pPag30318 or Pvag_pPag30437

44. ADP:D-glucose 6-phosphotransferase, EC 2.7.1.147
   H(+) + AMP + alpha-D-glucose 6-phosphate(2-) <=> ADP + alpha-D-glucose  (intracellular)
   Genes: Pvag_2179

45. D-Glucose-1-phosphate:D-glucose-1-phosphate 6-phosphotransferase, EC 2.7.1.41
   alpha-D-glucose 1,6-bisphosphate(4-) + alpha-D-glucose <=> 2 alpha-D-glucose 1-phosphate(2-)  (intracellular)
   Genes: Pvag_0795

46. ADP:D-fructose-6-phosphate 1-phosphotransferase, EC 2.7.1.146
   H(+) + AMP + D-fructofuranose 1,6-bisphosphate(4-) <=> ADP + beta-D-fructofuranose 6-phosphate(2-)  (intracellular)
   Genes: Pvag_1290 or Pvag_2760 or Pvag_3153 or Pvag_3162

47. ATP:3-phospho-D-glycerate 1-phosphotransferase, EC 2.7.2.3
   3-phosphonato-D-glyceroyl phosphate(4-) + ADP <=> 3-phospho-D-glycerate + ATP  (intracellular)
   Genes: Pvag_2545

Genes: Pvag_1293, Pvag_2544, Pvag_3765, Pvag_1020, Pvag_1532, Pvag_1623, Pvag_2032, Pvag_0147, Pvag_0109, Pvag_0110, Pvag_3110, Pvag_3111, Pvag_pPag10120, Pvag_0148, Pvag_0149, Pvag_1162, Pvag_1657, Pvag_2283, Pvag_1150, Pvag_0973, Pvag_2458, Pvag_0057, Pvag_0576, Pvag_0972, Pvag_3717, Pvag_1552, Pvag_3159, Pvag_1290, Pvag_3162, Pvag_2760, Pvag_3153, Pvag_0902, Pvag_1476, Pvag_2205, Pvag_pPag30117, Pvag_3498, Pvag_0529, Pvag_2179, Pvag_1553, Pvag_0577, Pvag_0795, Pvag_0548, Pvag_0549, Pvag_2545, Pvag_pPag30436, Pvag_2525, Pvag_pPag30318, Pvag_pPag30437, Pvag_2949, Pvag_3136, Pvag_3549, Pvag_0301, Pvag_0731

Subsystem: Glycolysis / Gluconeogenesis